A KEGG organism pathway
Organism: Tenuifilum thalassicum (Prokaryotes > Bacteria > Bacteroidota > Tenuifilum)
Genes are placed on KEGG's reference pathway by orthology. The organism may not use every step.

## Reactions
* Daidzin => Daidzein. Daidzin + H2O <=> Daidzein + beta-D-Glucose (R13051, EC 3.2.1.21). Catalysed by beta-glucosidase: FHG85_10490.
* Genistin => Genistein. Genistin + H2O <=> Genistein + beta-D-Glucose (R13052, EC 3.2.1.21). Catalysed by beta-glucosidase: FHG85_10490.
* Isoquercitrin => Quercetin. Isoquercitrin + H2O <=> Quercetin + beta-D-Glucose (R13065, EC 3.2.1.21). Catalysed by beta-glucosidase: FHG85_10490.
* Naringenin 7-O-beta-D-glucoside => Naringenin. Naringenin 7-O-beta-D-glucoside + H2O <=> Naringenin + beta-D-Glucose (R13081, EC 3.2.1.21). Catalysed by beta-glucosidase: FHG85_10490.

Name of this pathway: Degradation of flavonoids - Tenuifilum thalassicum
KEGG pathway ttz00946
Class: Metabolism > Biosynthesis of other secondary metabolites
